Trehalose biosynthesis in Brucella thiophenivorans

Class: Glycan biosynthesis. Proteins placed by automatic annotation (unreviewed entries).

Member: trehalose-phosphatase (EC 3.1.3.12). Genes: CEV31_2628 (A0A256FM78), CEV31_4222 (A0A256FU52)
  alpha,alpha-trehalose 6-phosphate + H2O = alpha,alpha-trehalose + phosphate [RHEA:23420]
